Organism: Marinobacter mobilis. Proteins placed by automatic annotation (unreviewed entries).

Sub-pathway: (R)-pantoate from 3-methyl-2-oxobutanoate
Step 1 of 2: 3-methyl-2-oxobutanoate hydroxymethyltransferase (EC 2.1.2.11). Genes: panB (SAMN04487960_10529, A0A1H2XFS2)
  (6R)-5,10-methylene-5,6,7,8-tetrahydrofolate + 3-methyl-2-oxobutanoate + H2O = 2-dehydropantoate + (6S)-5,6,7,8-tetrahydrofolate [RHEA:11824]
Step 2 of 2: 2-dehydropantoate 2-reductase (EC 1.1.1.169). Genes: SAMN04487960_10369 (A0A1H2UCT0), SAMN04487960_105156 (A0A1H2XTN1), SAMN04487960_11612 (A0A1H3E346)
  (R)-pantoate + NADP(+) = 2-dehydropantoate + NADPH + H(+) [RHEA:16233]

Sub-pathway: (R)-pantothenate from (R)-pantoate and beta-alanine
Step 1 of 1: pantoate--beta-alanine ligase (AMP-forming) (EC 6.3.2.1). Genes: panC (SAMN04487960_10530, A0A1H2XHE0)
  (R)-pantoate + beta-alanine + ATP = (R)-pantothenate + AMP + diphosphate + H(+) [RHEA:10912]

Pathway: (R)-pantothenate biosynthesis (cofactor biosynthesis) in Marinobacter mobilis.
